Chorismate biosynthesis in Falsibacillus albus

Class: Metabolic intermediate biosynthesis. Proteins placed by automatic annotation (unreviewed entries).

Sub-pathway: chorismate from D-erythrose 4-phosphate and phosphoenolpyruvate
Step 2 of 7: 3-dehydroquinate synthase (EC 4.2.3.4). Genes: aroB (D9X91_11410, A0A3L7JZI1)
  7-phospho-2-dehydro-3-deoxy-D-arabino-heptonate = 3-dehydroquinate + phosphate [RHEA:21968]
Step 3 of 7: 3-dehydroquinate dehydratase (EC 4.2.1.10). Genes: aroQ (D9X91_02445, A0A3L7K7R1)
  3-dehydroquinate = 3-dehydroshikimate + H2O [RHEA:21096]
Step 4 of 7: shikimate dehydrogenase (NADP(+)) (EC 1.1.1.25). Genes: aroE (D9X91_01810, A0A3L7K773)
  shikimate + NADP(+) = 3-dehydroshikimate + NADPH + H(+) [RHEA:17737]
Step 5 of 7: shikimate kinase (EC 2.7.1.71). Genes: aroK (D9X91_02370, A0A3L7K7H5)
  shikimate + ATP = 3-phosphoshikimate + ADP + H(+) [RHEA:13121]
Step 6 of 7: 3-phosphoshikimate 1-carboxyvinyltransferase (EC 2.5.1.19). Genes: aroA (D9X91_11430, A0A3L7JXT0)
  3-phosphoshikimate + phosphoenolpyruvate = 5-O-(1-carboxyvinyl)-3-phosphoshikimate + phosphate [RHEA:21256]
Step 7 of 7: chorismate synthase (EC 4.2.3.5). Genes: aroC (D9X91_11405, A0A3L7JX39)
  5-O-(1-carboxyvinyl)-3-phosphoshikimate = chorismate + phosphate [RHEA:21020]
